EMBL GEMs Arenibacter certesii DSM 19833: Other Amino Acid Metabolism
Organism: Arenibacter certesii DSM 19833
3 reactions and 3 genes.
The model file names no subsystems; reactions are grouped by the subsystem or pathway that their identifiers have in BiGG, VMH, KEGG or MetaCyc, so a group may be only a fragment of its pathway.

reaction | equation | compartment | EC | gene rule | PMID
Choline dehydrogenase | Choline + NAD+ → Betaine aldehyde + H+ + NADH | cytosol | 1.1.1.1 | WP_026812434.1 | -
D amino acid oxidase | D-Alanine + H2O + O2 → Hydrogen peroxide + Ammonium + Pyruvate | cytosol | 1.4.3.3 | WP_026814459.1 | -
G glutamyltransferase | L-Alanine + Reduced glutathione → Cys-Gly + 5 L Glutamyl L alanine | cytosol | 2.3.2.2 | WP_026813028.1 | -

Genes: WP_026812434.1, WP_026814459.1, WP_026813028.1